DTTP biosynthesis in Halomonas icarae

Class: Pyrimidine metabolism. Proteins placed by automatic annotation (unreviewed entries).

Member: thymidylate synthase (EC 2.1.1.45). Genes: thyA (GRB80_08380, A0A7X4VZE9)
  dUMP + (6R)-5,10-methylene-5,6,7,8-tetrahydrofolate = 7,8-dihydrofolate + dTMP [RHEA:12104]
